A KEGG organism pathway
Organism: Cytobacillus kochii (Prokaryotes > Bacteria > Bacilli > Cytobacillus)
Derived from the reference map by orthology, which does not show that the pathway is active here.

[Reactions]
- L-4-Hydroxyphenylglycine + L-Arginine + L-Serine => Nocardicin G. 5 ATP + 3 L-4-Hydroxyphenylglycine + L-Arginine + L-Serine + H2O <=> 5 AMP + 5 Diphosphate + Nocardicin G + L-4-Hydroxyphenylglycyl-L-arginine (R10880). Catalysed by MbtH protein: CKF48_20585.
- L-Aspartate => 4-Phospho-L-aspartate. ATP + L-Aspartate <=> ADP + 4-Phospho-L-aspartate (R00480, EC 2.7.2.4). Catalysed by aspartate kinase: CKF48_00335, CKF48_05035, CKF48_16695.
- Sulfate => Adenylyl sulfate. ATP + Sulfate <=> Diphosphate + Adenylyl sulfate (R00529, EC 2.7.7.4). Catalysed by sulfate adenylyltransferase: sat (CKF48_04595).
- Pyruvate + L-Aspartate 4-semialdehyde => (2S,4S)-4-Hydroxy-2,3,4,5-tetrahydrodipicolinate. L-Aspartate 4-semialdehyde + Pyruvate <=> (2S,4S)-4-Hydroxy-2,3,4,5-tetrahydrodipicolinate + H2O (R10147, EC 4.3.3.7). Catalysed by 4-hydroxy-tetrahydrodipicolinate synthase: CKF48_00330, CKF48_12855.
- (2S,4S)-4-Hydroxy-2,3,4,5-tetrahydrodipicolinate => 2,3,4,5-Tetrahydrodipicolinate. 2,3,4,5-Tetrahydrodipicolinate + NAD+ + H2O <=> (2S,4S)-4-Hydroxy-2,3,4,5-tetrahydrodipicolinate + NADH + H+ (R04198, EC 1.17.1.8). Catalysed by 4-hydroxy-tetrahydrodipicolinate reductase: CKF48_19025.
- (2S,4S)-4-Hydroxy-2,3,4,5-tetrahydrodipicolinate => 2,3,4,5-Tetrahydrodipicolinate. 2,3,4,5-Tetrahydrodipicolinate + NADP+ + H2O <=> (2S,4S)-4-Hydroxy-2,3,4,5-tetrahydrodipicolinate + NADPH + H+ (R04199, EC 1.17.1.8). Catalysed by 4-hydroxy-tetrahydrodipicolinate reductase: CKF48_19025.

[Other genes on the map]
- asd (CKF48_00340): aspartate-semialdehyde dehydrogenase [K00133; EC 1.2.1.11]
- CKF48_21970: aspartate-semialdehyde dehydrogenase [K00133; EC 1.2.1.11]

The pathway described above: Monobactam biosynthesis - Cytobacillus kochii
KEGG pathway bko00261
Class: Metabolism > Biosynthesis of other secondary metabolites
